3-deoxy-D-manno-octulosonate biosynthesis in Sulfurospirillum deleyianum DSM 6946

Class: Carbohydrate biosynthesis. Proteins placed by automatic annotation (unreviewed entries).

Sub-pathway: 3-deoxy-D-manno-octulosonate from D-ribulose 5-phosphate
Step 2 of 3: 3-deoxy-8-phosphooctulonate synthase (EC 2.5.1.55). Genes: kdsA (Sdel_1750, D1B3U5)
  D-arabinose 5-phosphate + phosphoenolpyruvate + H2O = 3-deoxy-alpha-D-manno-2-octulosonate-8-phosphate + phosphate [RHEA:14053]
